A KEGG organism pathway
Organism: Ureaplasma parvum serovar 3 ATCC 700970 (Prokaryotes > Bacteria > Mycoplasmatota > Ureaplasma)
Genes are placed on KEGG's reference pathway by orthology. The organism may not use every step.

## Reactions
  D-Tagatose 6-phosphate <=> D-Tagatose 1,6-bisphosphate. D-Tagatose 6-phosphate + ATP <=> D-Tagatose 1,6-bisphosphate + ADP (R03236, EC 2.7.1.11). Catalysed by 6-phosphofructokinase 1: pfkA (UU185).
  D-Tagatose 6-phosphate <=> D-Tagatose 1,6-bisphosphate. CTP + D-Tagatose 6-phosphate <=> CDP + D-Tagatose 1,6-bisphosphate (R03237, EC 2.7.1.11). Catalysed by 6-phosphofructokinase 1: pfkA.
  D-Tagatose 6-phosphate <=> D-Tagatose 1,6-bisphosphate. UTP + D-Tagatose 6-phosphate <=> UDP + D-Tagatose 1,6-bisphosphate (R03238, EC 2.7.1.11). Catalysed by 6-phosphofructokinase 1: pfkA.
  D-Tagatose 6-phosphate <=> D-Tagatose 1,6-bisphosphate. ITP + D-Tagatose 6-phosphate <=> IDP + D-Tagatose 1,6-bisphosphate (R03239, EC 2.7.1.11). Catalysed by 6-phosphofructokinase 1: pfkA.

This pathway is Galactose metabolism - Ureaplasma parvum serovar 3 ATCC 700970.
KEGG pathway uur00052
Class: Metabolism > Carbohydrate metabolism
